Chromatin organisation > post-translational histone modification
Schrenkiella parvula, MapMan bin assignment (PLAZA 5.0)

Identifier: 12.3
Parent bin: Chromatin organisation
Child terms with annotated genes: Chromatin organisation > post-translational histone modification > histone acetylation (27); Chromatin organisation > post-translational histone modification > histone deacetylation (26); Chromatin organisation > post-translational histone modification > histone lysine methylation (78); Chromatin organisation > post-translational histone modification > histone arginine methylation (6); Chromatin organisation > post-translational histone modification > histone phosphorylation (8); Chromatin organisation > post-translational histone modification > PRC1 bifunctional histone ubiquitination and methylation reader complex (27)

Chromatin organisation > post-translational histone modification > histone acetylation (27):
Sp1g01720 Sp1g14830 Sp1g14860 Sp1g16390 Sp1g22270 Sp1g41590 Sp2g10490 Sp2g27670 Sp2g29020 Sp3g11140 Sp3g21950 Sp3g22600 Sp3g31350 Sp3g31430 Sp4g29200 Sp5g22160 Sp5g29110 Sp5g34050 Sp5g34070 Sp6g22910 Sp6g33660 Sp7g07100 Sp7g10520 Sp7g12470 Sp7g33860
Sp7g34940 SpUn0027_0080

Chromatin organisation > post-translational histone modification > histone deacetylation (26):
- Sp1g07100
- Sp1g09080
- Sp1g17240
- Sp2g04710
- Sp2g21680
- Sp2g24350
- Sp2g26240
- Sp2g29340
- Sp3g00760
- Sp3g16610
- Sp4g10680
- Sp4g27680
- Sp5g10010
- Sp5g13800
- Sp5g16430
- Sp5g16560
- Sp5g25180
- Sp5g30200
- Sp6g17670
- Sp6g22690
- Sp6g29020
- Sp6g34070
- Sp6g34450
- Sp6g38980
- Sp7g31180
- Sp7g37620

Chromatin organisation > post-translational histone modification > histone lysine methylation (78):
Sp1g01600, Sp1g07280, Sp1g07660, Sp1g07930, Sp1g10640, Sp1g20410, Sp1g22050, Sp1g26690, Sp1g36800, Sp1g38120, Sp1g38400, Sp2g01130, Sp2g02310, Sp2g06730, Sp2g08820, Sp2g11700, Sp2g22840, Sp2g22990, Sp2g26210, Sp2g29070, Sp2g30450, Sp3g02180, Sp3g02720, Sp3g03280, Sp3g06550,
Sp3g08660, Sp3g10370, Sp3g11880, Sp3g16320, Sp3g18760, Sp3g18830, Sp3g19020, Sp3g19340, Sp3g19820, Sp3g21980, Sp3g22200, Sp3g31340, Sp3g32350, Sp3g33010, Sp4g02390, Sp4g02670, Sp4g17160, Sp4g17930, Sp4g21320, Sp4g26230, Sp4g26510, Sp5g00260, Sp5g01630, Sp5g03220, Sp5g12250,
Sp5g12420, Sp5g13600, Sp5g13610, Sp5g31860, Sp5g32470, Sp5g33400, Sp6g01160, Sp6g01900, Sp6g02690, Sp6g13430, Sp6g15560, Sp6g19100, Sp6g19890, Sp6g30950, Sp6g33610, Sp6g36070, Sp6g36240, Sp6g36310, Sp6g38510, Sp7g08040, Sp7g13400, Sp7g14830, Sp7g17270, Sp7g18765, Sp7g19550,
Sp7g25880, Sp7g28080, Sp7g28740

Chromatin organisation > post-translational histone modification > histone arginine methylation (6):
Sp2g19400, Sp3g05880, Sp3g33020, Sp4g14400, Sp6g24430, Sp7g27370

Chromatin organisation > post-translational histone modification > histone phosphorylation (8):
Sp1g08060, Sp3g02910, Sp3g11870, Sp4g05430, Sp4g05720, Sp4g27520, Sp6g26130, Sp7g30600

Chromatin organisation > post-translational histone modification > PRC1 bifunctional histone ubiquitination and methylation reader complex (27):
- Sp1g05500
- Sp6g32070
- Sp1g12870
- Sp3g20740
- Sp2g21540
- Sp6g04540
- Sp3g20730
- Sp2g13700
- Sp3g09480
- Sp7g12630
- Sp4g13130
- SpUn0007_0200
- Sp6g10190
- Sp7g19680
- Sp1g02630
- Sp7g20290
- Sp7g36730
- Sp6g37250
- Sp1g24550
- Sp4g13000
- Sp6g26530
- Sp2g09100
- Sp7g29810
- SpUn0127_0010
- Sp5g17930
- Sp6g23950
- SpUn0079_0020
